One subsystem of EMBL GEMs Aquamicrobium defluvii W13Z1, a genome-scale metabolic model of Aquamicrobium defluvii W13Z1: 55 reactions and 95 genes.
The model file names no subsystems; reactions are grouped by the subsystem or pathway that their identifiers have in BiGG, VMH, KEGG or MetaCyc, so a group may be only a fragment of its pathway.

1. 2 Phosphoglycolate transport inout via proton symport
   H+ [extracellular space] + 2-Phosphoglycolate [extracellular space] ⇌ 2-Phosphoglycolate [cytosol] + H+ [cytosol]

2. N acetyl D mannosamine proton symport
   N-Acetyl-D-mannosamine [extracellular space] + H+ [extracellular space] → N-Acetyl-D-mannosamine [cytosol] + H+ [cytosol]

3. L-alanine transport via ABC system
   ATP [cytosol] + H2O [cytosol] + L-Alanine [extracellular space] → ADP [cytosol] + L-Alanine [cytosol] + H+ [cytosol] + Phosphate [cytosol]
   Genes: (WP_035021922.1 and WP_035022313.1 and WP_035022315.1 and WP_035025403.1 and WP_035032973.1) or (WP_035026939.1 and WP_035026940.1 and WP_035026945.1 and WP_084496498.1 and WP_084496499.1)

4. R R  butanediol transport
   R R 2 3 Butanediol [cytosol] ⇌ R R 2 3 Butanediol [extracellular space]

5. Calcium efflux  via ABC system, EC 3.6.3, 3.6.3.8
   ATP [cytosol] + Calcium [cytosol] + H2O [cytosol] → ADP [cytosol] + H+ [cytosol] + Phosphate [cytosol] + Calcium [extracellular space]
   Genes: WP_051520838.1

6. Cadmium transport out via ABC system, EC 3.6.3.46
   ATP [cytosol] + Cadmium [cytosol] + H2O [cytosol] → ADP [cytosol] + H+ [cytosol] + Phosphate [cytosol] + Cadmium [extracellular space]
   Genes: WP_035031501.1 or WP_051520665.1 or WP_084496578.1

7. Choline transport via ABC system
   ATP [cytosol] + H2O [cytosol] + Choline [extracellular space] → ADP [cytosol] + Choline [cytosol] + H+ [cytosol] + Phosphate [cytosol]
   Genes: WP_035024831.1 and WP_035024834.1 and WP_035024837.1 and WP_035024840.1

8. Choline sulfate transport in via ABC system
   ATP [cytosol] + H2O [cytosol] + Choline sulfate [extracellular space] → ADP [cytosol] + H+ [cytosol] + Phosphate [cytosol] + Choline sulfate [cytosol]

9. Citrate transport in via Ni complex
   Citrate [extracellular space] + H+ [extracellular space] + Nickel [extracellular space] → Citrate [cytosol] + H+ [cytosol] + Nickel [cytosol]

10. Citrate transport in via Co complex
   Citrate [extracellular space] + Co2+ [extracellular space] + H+ [extracellular space] → Citrate [cytosol] + Co2+ [cytosol] + H+ [cytosol]

11. Citrate transport in via Zn complex
   Citrate [extracellular space] + H+ [extracellular space] + Zinc [extracellular space] → Citrate [cytosol] + H+ [cytosol] + Zinc [cytosol]

12. Chromate transport out via proton antiport
   H+ [extracellular space] + Chromate [cytosol] → H+ [cytosol] + Chromate [extracellular space]
   Genes: WP_051520824.1

13. Diacetyl transport out via proton antiport
   H+ [extracellular space] + Diacetyl [cytosol] → H+ [cytosol] + Diacetyl [extracellular space]

14. 1-deoxy-d-xyluose transport
   1-deoxy-D-xylulose [extracellular space] ⇌ 1-deoxy-D-xylulose [periplasm]

15. Ethanolamine transport inout via proton symport
   Ethanolamine [extracellular space] + H+ [extracellular space] → Ethanolamine [cytosol] + H+ [cytosol]
   Genes: WP_035031480.1

16. Iron (II) transport via ABC system
   ATP [cytosol] + H2O [cytosol] + Fe2+ [extracellular space] → ADP [cytosol] + Fe2+ [cytosol] + H+ [cytosol] + Phosphate [cytosol]
   Genes: WP_035027210.1 or (WP_035024635.1 and WP_035027558.1 and WP_036993431.1)

17. Folate transport via proton simport
   H+ [extracellular space] + Folate [extracellular space] ⇌ H+ [cytosol] + Folate [cytosol]

18. D-fructose transport via PEP:Pyr PTS
   Phosphoenolpyruvate [cytosol] + D-Fructose [extracellular space] → D-Fructose 1-phosphate [cytosol] + Pyruvate [cytosol]
   Genes: WP_035024525.1

19. D-glucose transport via ABC system, EC 3.6.3.17
   ATP [cytosol] + H2O [cytosol] + D-Glucose [extracellular space] → ADP [cytosol] + D-Glucose [cytosol] + H+ [cytosol] + Phosphate [cytosol]
   Genes: WP_035022553.1 and WP_035033107.1 and WP_036992197.1

20. L-glutamine transport via ABC system, EC 3.6.3.21
   ATP [cytosol] + H2O [cytosol] + L-Glutamine [extracellular space] → ADP [cytosol] + L-Glutamine [cytosol] + H+ [cytosol] + Phosphate [cytosol]
   Genes: (WP_035021873.1 and WP_035030346.1 and WP_035030391.1) or (WP_035025067.1 and WP_035026930.1 and WP_035028431.1) or (WP_035026960.1 and WP_035028431.1 and WP_035028438.1 and WP_051520576.1)

21. L-glutamate transport via ABC system, EC 3.6.3.21
   ATP [cytosol] + H2O [cytosol] + L-Glutamate [extracellular space] → ADP [cytosol] + L-Glutamate [cytosol] + H+ [cytosol] + Phosphate [cytosol]
   Genes: WP_035021871.1 and WP_035030391.1

22. L glutamate transport via proton symport  reversible
   L-Glutamate [extracellular space] + H+ [extracellular space] ⇌ L-Glutamate [cytosol] + H+ [cytosol]
   Genes: WP_035025390.1

23. Glycine transport via ABC system
   ATP [cytosol] + H2O [cytosol] + Glycine [periplasm] → ADP [cytosol] + Glycine [cytosol] + H+ [cytosol] + Phosphate [cytosol]
   Genes: WP_035026050.1 and WP_035026053.1 and WP_035026056.1 and WP_084496467.1

24. Glycine betaine transport via ABC system
   ATP [cytosol] + H2O [cytosol] + Glycine betaine [extracellular space] → ADP [cytosol] + Glycine betaine [cytosol] + H+ [cytosol] + Phosphate [cytosol]
   Genes: WP_035024831.1 and WP_035024834.1 and WP_035024837.1 and WP_035024840.1

25. Glycine betaine transport via proton symport, reversible
   Glycine betaine [extracellular space] + H+ [extracellular space] ⇌ Glycine betaine [cytosol] + H+ [cytosol]

26. Sn-Glycerol 3-phosphate transport via ABC system, EC 3.6.3.20
   ATP [cytosol] + H2O [cytosol] + Glycerol 3-phosphate [extracellular space] → ADP [cytosol] + Glycerol 3-phosphate [cytosol] + H+ [cytosol] + Phosphate [cytosol]
   Genes: (WP_035025249.1 and WP_035025250.1 and WP_051520482.1) or (WP_035022162.1 and WP_035022166.1 and WP_035033107.1 and WP_084496374.1)

27. Hexadecanoate transport via proton symport
   H+ [periplasm] + Hexadecanoate (n-C16:0) [periplasm] → H+ [cytosol] + Hexadecanoate (n-C16:0) [cytosol]
   Genes: WP_035027331.1

28. Mercury transport
   Hg2+ [extracellular space] ⇌ Hg2+ [cytosol]

29. L-isoleucine transport via ABC system
   ATP [cytosol] + H2O [cytosol] + L-Isoleucine [extracellular space] → ADP [cytosol] + H+ [cytosol] + L-Isoleucine [cytosol] + Phosphate [cytosol]
   Genes: (WP_035021922.1 and WP_035022313.1 and WP_035022315.1 and WP_035025403.1 and WP_035032973.1) or (WP_035026939.1 and WP_035026940.1 and WP_035026945.1 and WP_084496498.1 and WP_084496499.1)

30. Inositol transport in via ABC transport
   ATP [cytosol] + H2O [cytosol] + Myo-Inositol [extracellular space] → ADP [cytosol] + H+ [cytosol] + Myo-Inositol [cytosol] + Phosphate [cytosol]
   Genes: WP_035030029.1 and WP_035030125.1 and WP_035033107.1 and WP_051520692.1

31. Inositol transport in via proton symport
   H+ [extracellular space] + Myo-Inositol [extracellular space] ⇌ H+ [cytosol] + Myo-Inositol [cytosol]

32. L-leucine transport via ABC system
   ATP [cytosol] + H2O [cytosol] + L-Leucine [extracellular space] → ADP [cytosol] + H+ [cytosol] + L-Leucine [cytosol] + Phosphate [cytosol]
   Genes: (WP_035021922.1 and WP_035022313.1 and WP_035022315.1 and WP_035025403.1 and WP_035032973.1) or (WP_035026939.1 and WP_035026940.1 and WP_035026945.1 and WP_084496498.1 and WP_084496499.1)

33. L lysine transport out via proton antiport reversible
   L-Lysine [cytosol] + H+ [extracellular space] → H+ [cytosol] + L-Lysine [extracellular space]
   Genes: WP_035022002.1

34. MALTHPabc
   ATP [cytosol] + H2O [cytosol] + Maltoheptaose [extracellular space] → ADP [cytosol] + H+ [cytosol] + Maltoheptaose [cytosol] + Phosphate [cytosol]
   Genes: WP_035022553.1 and WP_035033107.1 and WP_036992197.1

35. L-methionine transport via ABC system
   ATP [cytosol] + H2O [cytosol] + L-Methionine [extracellular space] → ADP [cytosol] + H+ [cytosol] + L-Methionine [cytosol] + Phosphate [cytosol]
   Genes: WP_035028242.1 and WP_035028492.1 and WP_051520644.1

36. Magnesium transport in/out via permease (no H+)
   Magnesium [extracellular space] → Magnesium [cytosol]
   Genes: WP_035023416.1 or WP_035023826.1 or WP_035025878.1

37. Manganese transport in via proton symport
   H+ [extracellular space] + Mn2+ [extracellular space] → H+ [cytosol] + Mn2+ [cytosol]
   Genes: WP_009452658.1

38. NADH: quinone oxidoreductas, NQR-type
   4 H+ [cytosol] + Sodium [cytosol] + NADH [cytosol] + Ubiquinone-8 [cytosol] → NAD+ [cytosol] + Ubiquinol-8 [cytosol] + 3 H+ [periplasm] + Sodium [periplasm]
   Genes: WP_035030213.1 and WP_035030219.1 and WP_035030221.1 and WP_035030224.1 and WP_051520703.1 and WP_084496568.1

39. Phosphate transport via ABC system, EC 3.6.3.27
   ATP [cytosol] + H2O [cytosol] + Phosphate [extracellular space] → ADP [cytosol] + H+ [cytosol] + 2 Phosphate [cytosol]
   Genes: WP_035027188.1 or (WP_035027188.1 and WP_035027189.1 and WP_035027190.1 and WP_035027191.1)

40. L-proline transport via ABC system
   ATP [cytosol] + H2O [cytosol] + L-Proline [extracellular space] → ADP [cytosol] + H+ [cytosol] + Phosphate [cytosol] + L-Proline [cytosol]
   Genes: WP_035025146.1 and WP_051520476.1 and WP_084496448.1

41. Putrescine transport via ABC system, EC 3.6.3.31
   ATP [cytosol] + H2O [cytosol] + Putrescine [extracellular space] → ADP [cytosol] + H+ [cytosol] + Phosphate [cytosol] + Putrescine [cytosol]
   Genes: WP_035025293.1 and WP_035025297.1 and WP_035027622.1 and WP_035027627.1

42. Agmatine/putrescine antiporter (periplasm)
   Putrescine [cytosol] + Agmatine [periplasm] ⇌ Agmatine [cytosol] + Putrescine [periplasm]

43. D-ribose transport via ABC system, EC 3.6.3.17
   ATP [cytosol] + H2O [cytosol] + D-Ribose [extracellular space] → ADP [cytosol] + H+ [cytosol] + Phosphate [cytosol] + D-Ribose [cytosol]
   Genes: WP_035022553.1 and WP_035033107.1 and WP_036992197.1

44. Sulfate transport in via proton symport
   H+ [extracellular space] + Sulfate [extracellular space] → H+ [cytosol] + Sulfate [cytosol]
   Genes: WP_035022468.1 or WP_035030985.1

45. Sulfur diffusion
   Sulfur [extracellular space] ⇌ Sulfur [cytosol]
   Genes: none (spontaneous)

46. Sulfate transport via ABC system, EC 3.6.3.25
   ATP [cytosol] + H2O [cytosol] + Sulfate [extracellular space] → ADP [cytosol] + H+ [cytosol] + Phosphate [cytosol] + Sulfate [cytosol]
   Genes: WP_035026696.1

47. Thiamine transport via ABC system
   ATP [cytosol] + H2O [cytosol] + Thiamin [extracellular space] → ADP [cytosol] + H+ [cytosol] + Phosphate [cytosol] + Thiamin [cytosol]
   Genes: WP_035021989.1 and WP_035021992.1 and WP_035021994.1

48. Trehalose  transport via ABC system
   ATP [cytosol] + H2O [cytosol] + Trehalose [extracellular space] → ADP [cytosol] + H+ [cytosol] + Phosphate [cytosol] + Trehalose [cytosol]
   Genes: WP_035022553.1 and WP_035033107.1 and WP_036992197.1

49. Thiosulfate transport via ABC system, EC 3.6.3.25
   ATP [cytosol] + H2O [cytosol] + Thiosulfate [extracellular space] → ADP [cytosol] + H+ [cytosol] + Phosphate [cytosol] + Thiosulfate [cytosol]
   Genes: WP_035026696.1

50. Uracil transport in via proton symport
   H+ [extracellular space] + Uracil [extracellular space] → H+ [cytosol] + Uracil [cytosol]
   Genes: WP_035032137.1

51. L-valine transport via ABC system
   ATP [cytosol] + H2O [cytosol] + L-Valine [extracellular space] → ADP [cytosol] + H+ [cytosol] + Phosphate [cytosol] + L-Valine [cytosol]
   Genes: (WP_035021922.1 and WP_035022313.1 and WP_035022315.1 and WP_035025403.1 and WP_035032973.1) or (WP_035026939.1 and WP_035026940.1 and WP_035026945.1 and WP_084496498.1 and WP_084496499.1)

52. Xanthine transport in via proton symport
   H+ [extracellular space] + Xanthine [extracellular space] → H+ [cytosol] + Xanthine [cytosol]
   Genes: WP_035025851.1

53. D-xylose transport via ABC system
   ATP [cytosol] + H2O [cytosol] + D-Xylose [extracellular space] → ADP [cytosol] + H+ [cytosol] + Phosphate [cytosol] + D-Xylose [cytosol]
   Genes: (WP_035022553.1 and WP_035033107.1 and WP_036992197.1) or (WP_035027183.1 and WP_035027184.1 and WP_035028593.1) or (WP_035027578.1 and WP_035027582.1 and WP_051520691.1)

54. Copper transport via ABC system, EC 3.6.3.4
   ATP [cytosol] + H2O [cytosol] + Cu2+ [extracellular space] → ADP [cytosol] + Cu2+ [cytosol] + H+ [cytosol] + Phosphate [cytosol]
   Genes: WP_035026883.1

55. Copper export via ATPase, EC 3.6.3.4
   ATP [cytosol] + Cu2+ [cytosol] + H2O [cytosol] → ADP [cytosol] + H+ [cytosol] + Phosphate [cytosol] + Cu2+ [extracellular space]
   Genes: WP_035026758.1 or WP_035026832.1 or WP_035026883.1

Genes: WP_035021922.1, WP_035022313.1, WP_035022315.1, WP_035025403.1, WP_035032973.1, WP_035026939.1, WP_035026940.1, WP_035026945.1, WP_084496498.1, WP_084496499.1, WP_051520838.1, WP_035031501.1, WP_051520665.1, WP_084496578.1, WP_035024831.1, WP_035024834.1, WP_035024837.1, WP_035024840.1, WP_051520824.1, WP_035026883.1, WP_035026758.1, WP_035026832.1, WP_035031480.1, WP_035027210.1, WP_035024635.1, WP_035027558.1, WP_036993431.1, WP_035024525.1, WP_035022553.1, WP_035033107.1, WP_036992197.1, WP_035021873.1, WP_035030346.1, WP_035030391.1, WP_035025067.1, WP_035026930.1, WP_035028431.1, WP_035026960.1, WP_035028438.1, WP_051520576.1, WP_035021871.1, WP_035025390.1, WP_035026050.1, WP_035026053.1, WP_035026056.1, WP_084496467.1, WP_035025249.1, WP_035025250.1, WP_051520482.1, WP_035022162.1, WP_035022166.1, WP_084496374.1, WP_035027331.1, WP_035030029.1, WP_035030125.1, WP_051520692.1, WP_035022002.1, WP_035028242.1, WP_035028492.1, WP_051520644.1, WP_035023416.1, WP_035023826.1, WP_035025878.1, WP_009452658.1, WP_035030213.1, WP_035030219.1, WP_035030221.1, WP_035030224.1, WP_051520703.1, WP_084496568.1, WP_035027188.1, WP_035027189.1, WP_035027190.1, WP_035027191.1, WP_035025146.1, WP_051520476.1, WP_084496448.1, WP_035025293.1, WP_035025297.1, WP_035027622.1, WP_035027627.1, WP_035022468.1, WP_035030985.1, WP_035026696.1, WP_035021989.1, WP_035021992.1, WP_035021994.1, WP_035032137.1, WP_035025851.1, WP_035027183.1, WP_035027184.1, WP_035028593.1, WP_035027578.1, WP_035027582.1, WP_051520691.1

Subsystem: Transport